Organism: Musa acuminata
Source: MapMan bin assignment (PLAZA 5.0)

Genes assigned to this bin (15):
Ma07_g09160, Ma10_g27870, Ma03_g00380, Ma08_g29790, Ma04_g34350, Ma01_g09010, Ma03_g02510, Ma02_g22870, Ma08_g34810, Ma01_g05260, Ma10_g16640, Ma08_g08640, Ma03_g02520, Ma08_g01070, Ma11_g10130

MapMan bin: RNA biosynthesis > transcriptional regulation > transcriptional co-activator (BET/GTE)
Identifier: 15.5.52
Parent bin: RNA biosynthesis > transcriptional regulation
